A KEGG organism pathway
Organism: Fusarium venenatum (Eukaryotes > Fungi > Ascomycetes > Sordariomycetes)
The steps and any description are KEGG's general ones. This genome's genes are matched to them by orthology.

## Reaction sequence 1
Step 1: Palmitoyl-CoA => 3-Dehydrosphinganine. Palmitoyl-CoA + L-Serine <=> 3-Dehydrosphinganine + CoA + CO2 (R01281, EC 2.3.1.50). Catalysed by serine palmitoyltransferase: FVRRES_07156, FVRRES_12802.
Step 2: 3-Dehydrosphinganine => Sphinganine. Sphinganine + NADP+ <=> 3-Dehydrosphinganine + NADPH + H+ (R02978, EC 1.1.1.102). Catalysed by 3-dehydrosphinganine reductase: FVRRES_11409, FVRRES_12684.
Step 3: Sphinganine => Dihydroceramide. Acyl-CoA + Sphinganine <=> CoA + Dihydroceramide (R06517, EC 2.3.1.297). Catalysed by very-long-chain ceramide synthase: FVRRES_06890, FVRRES_08691, FVRRES_13329.
Step 4: Dihydroceramide => N-Acylsphingosine. Dihydroceramide + 2 Ferrocytochrome b5 + Oxygen + 2 H+ <=> N-Acylsphingosine + 2 Ferricytochrome b5 + 2 H2O (R06519, EC 1.14.19.17). Catalysed by sphingolipid 4-desaturase/C4-monooxygenase: FVRRES_03829.
Step 5: N-Acylsphingosine => Sphingosine. N-Acylsphingosine + H2O <=> Fatty acid + Sphingosine (R01494, EC 3.5.1.23). Catalysed by neutral ceramidase: FVRRES_07991.

## Reaction sequence 2
Step 1: Sphingosine => Sphingosine 1-phosphate. Sphingosine + ATP <=> Sphingosine 1-phosphate + ADP (R01926, EC 2.7.1.91). Catalysed by sphingosine kinase: FVRRES_03231.
Step 2: Sphingosine 1-phosphate => Ethanolamine phosphate. Sphingosine 1-phosphate <=> Ethanolamine phosphate + Hexadecenal (R06516, EC 4.1.2.27). Catalysed by sphinganine-1-phosphate aldolase: FVRRES_07512.

## Further reactions
- N-Acylsphingosine => Glucosylceramide. UDP-glucose + N-Acylsphingosine <=> UDP + Glucosylceramide (R01497, EC 2.4.1.80). Catalysed by ceramide glucosyltransferase: FVRRES_09533.
- Dihydroceramide => Sphinganine. Dihydroceramide + H2O <=> Fatty acid + Sphinganine (R06518, EC 3.5.1.23). Catalysed by dihydroceramidase: FVRRES_04851, FVRRES_07139, FVRRES_13596; neutral ceramidase: FVRRES_07991.
- Sphinganine => Sphinganine 1-phosphate. ATP + Sphinganine <=> ADP + Sphinganine 1-phosphate (R02976, EC 2.7.1.91). Catalysed by sphingosine kinase: FVRRES_03231.
- Sphinganine 1-phosphate => Ethanolamine phosphate. Sphinganine 1-phosphate <=> Ethanolamine phosphate + Hexadecanal (R02464, EC 4.1.2.27). Catalysed by sphinganine-1-phosphate aldolase: FVRRES_07512.
- Sphinganine 1-phosphate => Sphinganine. Sphinganine 1-phosphate + H2O <=> Sphinganine + Orthophosphate (R06520, EC 3.1.3.4, 3.1.3.-). Catalysed by dihydrosphingosine 1-phosphate phosphatase: FVRRES_09612.
- Sphinganine => Phytosphingosine. Sphinganine + 2 Ferrocytochrome b5 + Oxygen + 2 H+ <=> Phytosphingosine + 2 Ferricytochrome b5 + H2O (R06525, EC 1.14.18.5). Catalysed by sphinganine C4-monooxygenase: FVRRES_02939.
- Phytosphingosine => Phytoceramide. C26-CoA + Phytosphingosine <=> CoA + Phytoceramide (R06527, EC 2.3.1.297). Catalysed by very-long-chain ceramide synthase: FVRRES_06890, FVRRES_08691, FVRRES_13329.
- Phytoceramide => Phytosphingosine. Phytoceramide + H2O <=> Fatty acid + Phytosphingosine (R06528, EC 3.5.1.23). Catalysed by neutral ceramidase: FVRRES_07991.
- Dihydroceramide => Phytoceramide. Dihydroceramide + 2 Ferrocytochrome b5 + Oxygen + 2 H+ <=> Phytoceramide + 2 Ferricytochrome b5 + H2O (R06526, EC 1.14.18.5). Catalysed by sphinganine C4-monooxygenase: FVRRES_02939.
- Sphingomyelin => N-Acylsphingosine. Sphingomyelin + H2O <=> N-Acylsphingosine + Choline phosphate (R02541, EC 3.1.4.12). Catalysed by sphingomyelin phosphodiesterase: FVRRES_11761; sphingomyelin phosphodiesterase 2: FVRRES_01326.
- Digalactosylceramide => Galactosylceramide. Digalactosylceramide + H2O <=> Galactosylceramide + D-Galactose (R04019, EC 3.2.1.22). Catalysed by alpha-galactosidase: FVRRES_00060, FVRRES_02143, FVRRES_02440, FVRRES_10563.
- Lactosylceramide => Glucosylceramide. Lactosylceramide + H2O <=> Glucosylceramide + D-Galactose (R03355, EC 3.2.1.23). Catalysed by beta-galactosidase: FVRRES_00089, FVRRES_00197, FVRRES_06203, FVRRES_12650.
- Gangliotriaosylceramide-II3 sulfate => Lactosylceramide sulfate. Gangliotriaosylceramide-II3 sulfate + H2O <=> Lactosylceramide sulfate + N-Acetyl-D-galactosamine (R12963, EC 3.2.1.52). Catalysed by hexosaminidase: FVRRES_01573, FVRRES_04283, FVRRES_10340.
- Globoside => alpha-D-Galactosyl-(1->4)-beta-D-galactosyl-(1->4)-beta-D-glucosyl-(1<->1)-ceramide. alpha-D-Galactosyl-(1->4)-beta-D-galactosyl-(1->4)-beta-D-glucosyl-(1<->1)-ceramide + N-Acetyl-D-galactosamine <=> Globoside + H2O (R04184, EC 3.2.1.52). Catalysed by hexosaminidase: FVRRES_01573, FVRRES_04283, FVRRES_10340.
- alpha-D-Galactosyl-(1->4)-beta-D-galactosyl-(1->4)-beta-D-glucosyl-(1<->1)-ceramide => Lactosylceramide. alpha-D-Galactosyl-(1->4)-beta-D-galactosyl-(1->4)-beta-D-glucosyl-(1<->1)-ceramide + H2O <=> D-Galactose + Lactosylceramide (R03618, EC 3.2.1.22). Catalysed by alpha-galactosidase: FVRRES_00060, FVRRES_02143, FVRRES_02440, FVRRES_10563.
- N-Acetyl-D-galactosaminyl-(N-acetylneuraminyl)-D-galactosyl-D-glucosylceramide => GM3. N-Acetyl-D-galactosaminyl-(N-acetylneuraminyl)-D-galactosyl-D-glucosylceramide + H2O <=> GM3 + N-Acetyl-D-galactosamine (R04586, EC 3.2.1.52). Catalysed by hexosaminidase: FVRRES_01573, FVRRES_04283, FVRRES_10340.
- GA2 => Lactosylceramide. GA2 + H2O <=> Lactosylceramide + N-Acetyl-D-galactosamine (R03492, EC 3.2.1.52). Catalysed by hexosaminidase: FVRRES_01573, FVRRES_04283, FVRRES_10340.

This pathway is Sphingolipid metabolism - Fusarium venenatum.
KEGG pathway fvn00600
Class: Metabolism > Lipid metabolism

## Modules complete in this genome
- Sphingosine biosynthesis (M00099)
- Sphingosine degradation (M00100)
- Ceramide biosynthesis (M00094)
